Pathway: Glyoxylate and dicarboxylate metabolism - Paenibacillus vortex
KEGG pathway pvo00630
Organism: Paenibacillus vortex (Prokaryotes > Bacteria > Bacilli > Paenibacillus)
Genes are placed on KEGG's reference pathway by orthology. The organism may not use every step.
Class: Metabolism > Carbohydrate metabolism

[Glyoxylate cycle (module M00012, partly present)]
1. Acetyl-CoA + Oxaloacetate <=> Citrate. Citrate + CoA <=> Acetyl-CoA + H2O + Oxaloacetate (R00351, EC 2.3.3.5). Catalysed by 2-methylcitrate synthase: PVOR_26468.
2. Citrate <=> cis-Aconitate. Citrate <=> cis-Aconitate + H2O (R01325, EC 4.2.1.3). Catalysed by aconitate hydratase A / 2-methylisocitrate dehydratase: PVOR_06645.
3. cis-Aconitate <=> Isocitrate. Isocitrate <=> cis-Aconitate + H2O (R01900, EC 4.2.1.3). Catalysed by aconitate hydratase A / 2-methylisocitrate dehydratase: PVOR_06645.
4. Isocitrate => Glyoxylate. Reaction R00479. No gene is listed for this step.
5. Acetyl-CoA + Glyoxylate => (S)-Malate. Reaction R00472 or R00473 then R10612. No gene is listed for this step.
6. (S)-Malate <=> Oxaloacetate. (S)-Malate + NAD+ <=> Oxaloacetate + NADH + H+ (R00342, EC 1.1.1.37). Catalysed by malate dehydrogenase: PVOR_26458.

[Further reactions]
Acetyl-CoA => Acetoacetyl-CoA. 2 Acetyl-CoA <=> CoA + Acetoacetyl-CoA (R00238, EC 2.3.1.9). Catalysed by acetyl-CoA C-acetyltransferase: PVOR_17794.
(R)-3-Hydroxybutanoyl-CoA => Crotonoyl-CoA. (R)-3-Hydroxybutanoyl-CoA <=> Crotonoyl-CoA + H2O (R03027, EC 4.2.1.55). Catalysed by 3-hydroxybutyryl-CoA dehydratase: PVOR_17784.
(2S)-Ethylmalonyl-CoA <=> (2R)-Ethylmalonyl-CoA (R09979, EC 5.1.99.1). Catalysed by methylmalonyl-CoA/ethylmalonyl-CoA epimerase: PVOR_07835.
(S)-Methylmalonyl-CoA => (R)-Methylmalonyl-CoA. (R)-Methylmalonyl-CoA <=> (S)-Methylmalonyl-CoA (R02765, EC 5.1.99.1). Catalysed by methylmalonyl-CoA/ethylmalonyl-CoA epimerase: PVOR_07835.
2-Phosphoglycolate => Glycolate. 2-Phosphoglycolate + H2O <=> Glycolate + Orthophosphate (R01334, EC 3.1.3.18). Catalysed by phosphoglycolate phosphatase: PVOR_10214, PVOR_26593.
Glycolate + Oxygen <=> Glyoxylate + Hydrogen peroxide (R00475, EC 1.1.3.15). Catalysed by glycolate dehydrogenase FAD-linked subunit: PVOR_30443; glycolate dehydrogenase iron-sulfur subunit: PVOR_30438.
Hydrogen peroxide => Oxygen. 2 Hydrogen peroxide <=> Oxygen + 2 H2O (R00009, EC 1.11.1.6). Catalysed by catalase: PVOR_00120, PVOR_00240, PVOR_01230, PVOR_19789.
Glyoxylate + L-Glutamate => 2-Oxoglutarate + Glycine. Glycine + 2-Oxoglutarate <=> Glyoxylate + L-Glutamate (R00372, EC 2.6.1.44, 2.6.1.-). Catalysed by alanine-glyoxylate transaminase / (R)-3-amino-2-methylpropionate-pyruvate transaminase: PVOR_05433; 2-aminoadipate transaminase: PVOR_27185.
Glyoxylate => Glycine. L-Alanine + Glyoxylate <=> Pyruvate + Glycine (R00369, EC 2.6.1.44, 2.6.1.-). Catalysed by alanine-glyoxylate transaminase / (R)-3-amino-2-methylpropionate-pyruvate transaminase: PVOR_05433; 2-aminoadipate transaminase: PVOR_27185.
Glycine => L-Serine. 5,10-Methylenetetrahydrofolate + Glycine + H2O <=> Tetrahydrofolate + L-Serine (R00945, EC 2.1.2.1). Catalysed by glycine hydroxymethyltransferase: PVOR_32046.
Glycine => Ammonia. Glycine + Tetrahydrofolate + NAD+ <=> 5,10-Methylenetetrahydrofolate + Ammonia + CO2 + NADH + H+ (R01221, EC 1.4.1.27). Catalysed by glycine cleavage system P protein (glycine dehydrogenase) subunit 1: PVOR_19829; dihydrolipoyl dehydrogenase: PVOR_13139, PVOR_14609; glycine cleavage system T protein (aminomethyltransferase): PVOR_19814; glycine cleavage system H protein: PVOR_19809.
Oxalate => Formate. Oxalate <=> Formate + CO2 (R00522, EC 4.1.1.2). Catalysed by oxalate decarboxylase: PVOR_25623.
Glycolate => Glyoxylate. Glycolate + Acceptor <=> Glyoxylate + Reduced acceptor (R00476, EC 1.1.99.14). Catalysed by glycolate dehydrogenase FAD-linked subunit: PVOR_30443; glycolate dehydrogenase iron-sulfur subunit: PVOR_30438.
L-Glutamate => L-Glutamine. ATP + L-Glutamate + Ammonia <=> ADP + Orthophosphate + L-Glutamine (R00253, EC 6.3.1.2). Catalysed by glutamine synthetase: PVOR_14389, PVOR_27280.
D-Glycerate <=> 2-Hydroxy-3-oxopropanoate. D-Glycerate + NAD+ <=> 2-Hydroxy-3-oxopropanoate + NADH + H+ (R01745, EC 1.1.1.60). Catalysed by 2-hydroxy-3-oxopropionate reductase: garR (PVOR_10599).
D-Glycerate <=> 2-Hydroxy-3-oxopropanoate. D-Glycerate + NADP+ <=> 2-Hydroxy-3-oxopropanoate + NADPH + H+ (R01747, EC 1.1.1.60). Catalysed by 2-hydroxy-3-oxopropionate reductase: garR.
D-Glycerate => 2-Phospho-D-glycerate. D-Glycerate + ATP <=> 2-Phospho-D-glycerate + ADP (R08572, EC 2.7.1.165). Catalysed by glycerate 2-kinase: PVOR_00585, PVOR_08335.
4-Hydroxy-2-oxoglutarate <=> Pyruvate + Glyoxylate (R00470, EC 4.1.3.42). Catalysed by 2-dehydro-3-deoxyphosphogluconate aldolase / (4S)-4-hydroxy-2-oxoglutarate aldolase: PVOR_17694, PVOR_23729, PVOR_27070, PVOR_30128.
N-Formylderivatives => Formate. 10-Formyltetrahydrofolate + H2O <=> Formate + Tetrahydrofolate (R00944, EC 3.5.1.10). Catalysed by formyltetrahydrofolate deformylase: PVOR_28079.
